Pathway: Two-component system - Carnobacterium maltaromaticum
KEGG pathway cml02020
Organism: Carnobacterium maltaromaticum (Prokaryotes > Bacteria > Bacilli > Carnobacterium)
The steps and any description are KEGG's general ones. This genome's genes are matched to them by orthology.
Class: Environmental Information Processing > Signal transduction

Interactions and regulation (reference wiring, genes placed by orthology):
Key: -> activation, -| inhibition, => induced expression, =| repressed expression, --- binding, -+- dissociation, ..> indirect effect, -/- lost interaction, ... state change.
Orthophosphate is linked to phoR (relation type not given)
phoR -> phoP (phosphorylation)
Potassium cation -> kdpD
kdpD -> kdpE (phosphorylation)
kdpE => kdpA; kdpB; kdpC
Bacitracin/Ramoplanin A2/Vancomycin is linked to liaS (relation type not given)
liaS -> vraR (phosphorylation)
vraR => liaS; vraR
Oxygen is linked to BN424_1532 [resE] (relation type not given)
BN424_1532 [resE] -> srrA (phosphorylation)
vicK -> yycF (phosphorylation)
yxdK -> rrp1 (phosphorylation)
rrp1 => macB; BN424_1167 [bceB]
ciaH -| ciaR
ciaR => ciaR; ciaH
arlS -> csrR (phosphorylation)
BN424_3502 [ihk] -> irr (phosphorylation)
(S)-Malate is linked to hpk2 (relation type not given)
hpk2 -> BN424_42 [malR]
BN424_42 [malR] => BN424_32 [ME2]; cimH
lytS -> lytT (phosphorylation)
lytT => lrgA; lrgB
BN424_743 [agrC] -> agrA (phosphorylation)
BN424_2382 [yesM]/BN424_518 [yesM] -> BN424_2381 [yesN]/BN424_519 [yesN] (phosphorylation)

Genes:
phoR (BN424_2727): sensory box protein [K07636; EC 2.7.13.3]
phoP (BN424_2728): alkaline phosphatase synthesis transcriptional regulatory protein phoP [K07658]
pstS (BN424_2724): phosphate binding family protein [K02040]
pstS (BN424_2725): phosphate binding family protein [K02040]
htrA (BN424_72): trypsin family protein [K04771; EC 3.4.21.107]
kdpD (BN424_665): osmosensitive K+ channel His kinase sensor domain protein [K07646; EC 2.7.13.3]
kdpE (BN424_666): response regulator [K07667]
kdpA (BN424_661): K+-transporting ATPase, A subunit [K01546]
kdpB (BN424_663): K+-transporting ATPase, B subunit [K01547; EC 7.2.2.6]
kdpC (BN424_664): K+-transporting ATPase, c chain family protein [K01548]
BN424_1532: HAMP domain protein [K07651; EC 2.7.13.3]
srrA (BN424_1531): transcriptional regulatory protein srrA [K07775]
vicK (BN424_68): sensory box protein [K07652; EC 2.7.13.3]
yycF (BN424_67): transcriptional regulatory protein yycF [K07668]
dnaA (BN424_1): chromosomal replication initiator protein DnaA [K02313]
macB (BN424_1166): ABC transporter family protein [K11631]
BN424_1167: permease family protein [K11632]
yxdK (BN424_1164): his Kinase A domain protein [K19081; EC 2.7.13.3]
rrp1 (BN424_1165): response regulator [K19082]
dltA (BN424_2245): D-alanine--poly(phosphoribitol) ligase, subunit 1 [K03367; EC 6.1.1.13]
BN424_2244: MBOAT family protein [K03739]
dltC (BN424_2243): D-alanine--poly(phosphoribitol) ligase, subunit 2 [K14188; EC 6.1.1.13]
dltD (BN424_2242): dltD C-terminal region family protein [K03740]
BN424_2074: conserved hypothetical protein [K14205; EC 2.3.2.3]
ciaH (BN424_2994): his Kinase A domain protein [K14982; EC 2.7.13.3]
ciaR (BN424_2995): response regulator [K14983]
BN424_840: D-alanyl-D-alanine carboxypeptidase family protein [K07260; EC 3.4.17.14]
arlS (BN424_2117): HAMP domain protein [K18940; EC 2.7.13.3]
csrR (BN424_2118): response regulator [K18941]
BN424_3502: HAMP domain protein [K18986; EC 2.7.13.3]
irr (BN424_3503): response regulator [K18987]
hpk2 (BN424_41): histidine kinase-, DNA gyrase B-, and HSP90-like ATPase family protein [K11614; EC 2.7.13.3]
BN424_42: response regulator [K11615]
BN424_32: NAD-dependent malic enzyme [K00027; EC 1.1.1.38]
cimH (BN424_31): citrate/malate transporter [K11616]
lytS (BN424_1614): conserved hypothetical protein [K07704; EC 2.7.13.3]
lytT (BN424_1615): response regulator [K07705]
lrgA (BN424_1616): lrgA family protein [K05338]
lrgB (BN424_1617): antiholin-like protein LrgB [K05339]
BN424_743: putative membrane protein [K07706; EC 2.7.13.3]
agrA (BN424_744): accessory gene regulator protein A [K07707]
pblT (BN424_858): major Facilitator Superfamily protein [K08177]
liaS (BN424_1344): histidine kinase family protein [K11617; EC 2.7.13.3]
vraR (BN424_1345): response regulator [K11618]
BN424_1343: conserved hypothetical protein [K11622]
glnB (BN424_2379): nitrogen regulatory protein P-II [K04751]
glnA (BN424_2037): glutamine synthetase, type I [K01915; EC 6.3.1.2]
thiL (BN424_3179): acetyl-CoA acetyltransferases family protein [K00626; EC 2.3.1.9]
rpoN (BN424_2695): RNA polymerase sigma-54 factor [K03092]
BN424_2382: HAMP domain protein [K07718; EC 2.7.13.3]
BN424_518: HAMP domain protein [K07718; EC 2.7.13.3]
BN424_2381: response regulator [K07720]
BN424_519: response regulator [K07720]
cydA (BN424_893): bacterial Cytochrome Ubiquinol Oxidase family protein [K00425; EC 7.1.1.7]
cydB (BN424_894): cytochrome d ubiquinol oxidase, subunit II [K00426; EC 7.1.1.7]
wecB (BN424_2567): UDP-N-acetylglucosamine 2-epimerase [K01791; EC 5.1.3.14]
